One subsystem of EMBL GEMs Sphingobium japonicum UT26S, a genome-scale metabolic model of Sphingobium japonicum UT26S: 9 reactions and 4 genes.
The model file names no subsystems; reactions are grouped by the subsystem or pathway that their identifiers have in BiGG, VMH, KEGG or MetaCyc, so a group may be only a fragment of its pathway.

- H2O + NAD+ + Propanal → 2 H+ + NADH + Propionate (n-C3:0) in the cytosol. Aldehyde dehydrogenase  propanal  NAD, encoded by SJA_RS06545 [WP_013039779_1].
- H2O + NAD+ + Aminoacetaldehyde → Glycine + H+ + NADH in the cytosol. Aldehyde dehydrogenase  aminoacetaldehyde  NAD, encoded by SJA_RS06545 [WP_013039779_1].
- H2O + NAD+ + Hexanal → 2 H+ + Hexanoate (n-C6:0) + NADH in the cytosol. Aldehyde dehydrogenase  hexanal  NAD (EC 1.2.1.3, 1.2.1.36, 1.2.1.48), encoded by SJA_RS06545 [WP_013039779_1].
- 2 Glyoxylate + H+ → CO2 + 2 Hydroxy 3 oxopropanoate in the cytosol. Glyoxalate carboligase (EC 4.1.1.47), no gene assigned.
- (R)-Glycerate + NAD+ ⇌ H+ + NADH + 2 Hydroxy 3 oxopropanoate in the cytosol. 2 hydroxy 3 oxopropionate reductase  NAD (EC 1.1.1, 1.1.1.60), encoded by SJA_RS07170 [WP_007688461_1].
- ATP + 2-Inosose → ADP + Dihydroxyacetone phosphate + 2 H+ + Malonate semialdehyde in the cytosol. Inositol catabolic reactions  lumped, no gene assigned.
- 3 H2O + Alpha L Arabinan → 3 L-Arabinose in the extracellular space. Alpha N arabinofuranosidase, encoded by SJA_RS17770 [WP_013053812_1].
- 2-Methylcitrate ⇌ Methylisocitrate in the cytosol. Methyl cis aconitase, no gene assigned.
- 2 H2O + Dextrin → 2 D-Glucose in the cytosol. Maltodextrin glucosidase  dextrin, encoded by SJA_RS05340 [WP_013039580_1].

Subsystem: Carbohydrates and related molecules